Organism: Citrus clementina
Source: MapMan bin assignment (PLAZA 5.0)

Doa10 E3 ligase complex (3):
- LOC18031857 (ubiquitin-conjugating enzyme E2 32)
- LOC18036307 (ubiquitin-conjugating enzyme E2 34)
- LOC18034554 (probable E3 ubiquitin ligase SUD1)

MapMan bin: Protein homeostasis > ubiquitin-proteasome system > N-degron pathways > Ac/N-degron pathway
Identifier: 19.2.1.1
Parent bin: Protein homeostasis > ubiquitin-proteasome system > N-degron pathways
Child terms with annotated genes: Protein homeostasis > ubiquitin-proteasome system > N-degron pathways > Ac/N-degron pathway > Doa10 E3 ubiquitin ligase complex (3)
